Carnitine biosynthesis in Ruegeria arenilitoris

Class: Amine and polyamine biosynthesis. Proteins placed by automatic annotation (unreviewed entries).

Other members. Genes: RUA8715_02660 (A0A238KTE8)
